(R)-pantothenate biosynthesis in Aminobacter aganoensis

Class: Cofactor biosynthesis. Proteins placed by automatic annotation (unreviewed entries).

Sub-pathway: (R)-pantoate from 3-methyl-2-oxobutanoate
Step 1 of 2: 3-methyl-2-oxobutanoate hydroxymethyltransferase (EC 2.1.2.11). Genes: panB (GGR00_002406, A0A7X0F7L0)
  (6R)-5,10-methylene-5,6,7,8-tetrahydrofolate + 3-methyl-2-oxobutanoate + H2O = 2-dehydropantoate + (6S)-5,6,7,8-tetrahydrofolate [RHEA:11824]
Step 2 of 2: 2-dehydropantoate 2-reductase (EC 1.1.1.169). Genes: GGR00_004257 (A0A7X0KMS7)
  (R)-pantoate + NADP(+) = 2-dehydropantoate + NADPH + H(+) [RHEA:16233]

Sub-pathway: beta-alanine from L-aspartate
Step 1 of 1: aspartate 1-decarboxylase (EC 4.1.1.11). Genes: panD (GGR00_002275, A0A7X0F7C0)
  L-aspartate + H(+) = beta-alanine + CO2 [RHEA:19497]

Sub-pathway: (R)-pantothenate from (R)-pantoate and beta-alanine
Step 1 of 1: pantoate--beta-alanine ligase (AMP-forming) (EC 6.3.2.1). Genes: panC (GGR00_002405, A0A7X0F7K7)
  (R)-pantoate + beta-alanine + ATP = (R)-pantothenate + AMP + diphosphate + H(+) [RHEA:10912]
